# Xylene degradation - Microbacterium proteolyticum
KEGG pathway mprl00622
Organism: Microbacterium proteolyticum (Prokaryotes > Bacteria > Actinomycetota > Microbacterium)
Derived from the reference map by orthology, which does not show that the pathway is active here.
Only part of this genome's gene assignments is listed here.
Class: Metabolism > Xenobiotics biodegradation and metabolism

Reactions
- 4-Methylcatechol => 2-Hydroxy-5-methyl-cis,cis-muconic semialdehyde. 4-Methylcatechol + Oxygen <=> 2-Hydroxy-5-methyl-cis,cis-muconic semialdehyde (R05295, EC 1.13.11.2). Catalysed by catechol 2,3-dioxygenase: AB0870_05865.
- 2,3-Dihydroxytoluene => 2-Hydroxy-6-keto-2,4-heptadienoate. 2,3-Dihydroxytoluene + Oxygen <=> 2-Hydroxy-6-keto-2,4-heptadienoate (R04089, EC 1.13.11.2). Catalysed by catechol 2,3-dioxygenase: AB0870_05865.
